Protein homeostasis > ubiquitin-proteasome system > membrane-associated protein degradation > lipid droplet-associated protein degradation (LDAD)
Sequoiadendron giganteum, MapMan bin assignment (PLAZA 5.0)

Identifier: 19.2.4.4
Parent bin: Protein homeostasis > ubiquitin-proteasome system > membrane-associated protein degradation
Child terms with annotated genes: Protein homeostasis > ubiquitin-proteasome system > membrane-associated protein degradation > lipid droplet-associated protein degradation (LDAD) > substrate-to-CDC48 bridging factor (PUX10) (1)

Protein homeostasis > ubiquitin-proteasome system > membrane-associated protein degradation > lipid droplet-associated protein degradation (LDAD) > substrate-to-CDC48 bridging factor (PUX10) (1):
SEGI_26682
